Limonene and pinene degradation - Amycolatopsis keratiniphila
KEGG pathway aoi00903
Organism: Amycolatopsis keratiniphila (Prokaryotes > Bacteria > Actinomycetota > Amycolatopsis)
Projected from a reference pathway through KEGG orthologs, so not all of it need apply to this organism.
Class: Metabolism > Metabolism of terpenoids and polyketides

[Reactions]
(3S,6R)-6-Isopropenyl-3-methyl-2-oxo-oxepanone => (5R)-6-Hydroxy-5-isopropenyl-2-methylhexanoate. (3S,6R)-6-Isopropenyl-3-methyl-2-oxo-oxepanone + H2O <=> (5R)-6-Hydroxy-5-isopropenyl-2-methylhexanoate (R06391, EC 3.1.1.83). Catalysed by epsilon-lactone hydrolase: AORI_5780, AORI_3202, AORI_7539.
(4R,7R)-4-Isopropenyl-7-methyl-2-oxo-oxepanone => (3R)-6-Hydroxy-3-isopropenyl-heptanoate. (4R,7R)-4-Isopropenyl-7-methyl-2-oxo-oxepanone + H2O <=> (3R)-6-Hydroxy-3-isopropenyl-heptanoate (R06390, EC 3.1.1.83). Catalysed by epsilon-lactone hydrolase: AORI_5780, AORI_3202, AORI_7539.
Perillyl aldehyde => Perillic acid. Perillyl aldehyde + H2O + NAD+ <=> Perillic acid + NADH + H+ (R06366, EC 1.2.1.3). Catalysed by aldehyde dehydrogenase (NAD+): AORI_0884, AORI_4136, betB (AORI_4056).
(3S,6S)-6-Isopropenyl-3-methyl-2-oxo-oxepanone => (5S)-6-Hydroxy-5-isopropenyl-2-methylhexanoate. (3S,6S)-6-Isopropenyl-3-methyl-2-oxo-oxepanone + H2O <=> (5S)-6-Hydroxy-5-isopropenyl-2-methylhexanoate (R06393, EC 3.1.1.83). Catalysed by epsilon-lactone hydrolase: AORI_5780, AORI_3202, AORI_7539.
(4S,7R)-4-Isopropenyl-7-methyl-2-oxo-oxepanone => (3S)-6-Hydroxy-3-isopropenyl-heptanoate. (4S,7R)-4-Isopropenyl-7-methyl-2-oxo-oxepanone + H2O <=> (3S)-6-Hydroxy-3-isopropenyl-heptanoate (R06392, EC 3.1.1.83). Catalysed by epsilon-lactone hydrolase: AORI_5780, AORI_3202, AORI_7539.
Limonene-1,2-epoxide => Limonene-1,2-diol. Limonene-1,2-epoxide + H2O <=> Limonene-1,2-diol (R05784, EC 3.3.2.8). Catalysed by limonene-1,2-epoxide hydrolase: AORI_7718.
(4S)-Limonene-1,2-epoxide => (1R,2R,4S)-Limonene-1,2-diol. (4S)-Limonene-1,2-epoxide + H2O <=> (1R,2R,4S)-Limonene-1,2-diol (R09387, EC 3.3.2.8). Catalysed by limonene-1,2-epoxide hydrolase: AORI_7718.
